Organism: Nocardioides flavescens. Proteins placed by automatic annotation (unreviewed entries).

Sub-pathway: (S)-malate from fumarate
Step 1 of 1: fumarate hydratase (EC 4.2.1.2). Genes: fumC (GRQ65_18200, A0A6L7F2R5)
  (S)-malate = fumarate + H2O [RHEA:12460]

Sub-pathway: isocitrate from oxaloacetate
Step 1 of 2: citrate synthase (unknown stereospecificity) (EC 2.3.3.16); citrate (Si)-synthase (EC 2.3.3.1). Genes: GRQ65_07300 (A0A6L7F266)
  oxaloacetate + acetyl-CoA + H2O = citrate + CoA + H(+) [RHEA:16845]
Step 2 of 2: aconitate hydratase (EC 4.2.1.3). Genes: acnA (GRQ65_03460, A0A6L7EY16)
  citrate = D-threo-isocitrate [RHEA:10336]

Sub-pathway: succinyl-CoA from 2-oxoglutarate (dehydrogenase route)
Step 1 of 1: dihydrolipoyllysine-residue succinyltransferase (EC 2.3.1.61); oxoglutarate dehydrogenase (succinyl-transferring) (EC 1.2.4.2). Genes: GRQ65_19440 (A0A6L7F3C6)
  N(6)-[(R)-dihydrolipoyl]-L-lysyl-[protein] + succinyl-CoA = N(6)-[(R)-S(8)-succinyldihydrolipoyl]-L-lysyl-[protein] + CoA [RHEA:15213]
  N(6)-[(R)-lipoyl]-L-lysyl-[protein] + 2-oxoglutarate + H(+) = N(6)-[(R)-S(8)-succinyldihydrolipoyl]-L-lysyl-[protein] + CO2 [RHEA:12188]

Sub-pathway: succinate from succinyl-CoA (ligase route)
Step 1 of 1: succinate--CoA ligase (ADP-forming) (EC 6.2.1.5); succinate--CoA ligase (GDP-forming) (EC 6.2.1.4). Genes: sucC (GRQ65_07770, A0A6L7EPZ0), sucD (GRQ65_07775, A0A6L7EVH4)
  succinate + ATP + CoA = succinyl-CoA + ADP + phosphate [RHEA:17661]
  GTP + succinate + CoA = succinyl-CoA + GDP + phosphate [RHEA:22120]

Not placed at a step:
Other members. Genes: GRQ65_12055 (A0A6L7F0W7)

Pathway: tricarboxylic acid cycle (carbohydrate metabolism) in Nocardioides flavescens.
